# Biosynthesis of various plant secondary metabolites - Colletotrichum lupini
KEGG pathway clup00999
Organism: Colletotrichum lupini (Eukaryotes > Fungi > Ascomycetes > Sordariomycetes)
Projected from a reference pathway through KEGG orthologs, so not all of it need apply to this organism.
Only part of this genome's gene assignments is listed here.
Class: Metabolism > Biosynthesis of other secondary metabolites

[Reactions]
  L-Methionine => S-Adenosyl-L-methionine. Orthophosphate + Diphosphate + S-Adenosyl-L-methionine <=> ATP + L-Methionine + H2O (R00177, EC 2.5.1.6). Catalysed by S-adenosylmethionine synthetase: CLUP02_12282.
  cis-beta-D-Glucosyl-2-hydroxycinnamate => cis-2-Hydroxycinnamate. cis-beta-D-Glucosyl-2-hydroxycinnamate + H2O <=> cis-2-Hydroxycinnamate + D-Glucose (R04998, EC 3.2.1.21). Catalysed by beta-glucosidase: CLUP02_03594, CLUP02_04560; beta-glucosidase: CLUP02_00007, CLUP02_00267, CLUP02_00571, CLUP02_01627, CLUP02_02484, CLUP02_04620, CLUP02_04785, CLUP02_05847, CLUP02_06527, CLUP02_06979, CLUP02_07706, CLUP02_09368, CLUP02_10147, CLUP02_13432, CLUP02_13830, CLUP02_15865, CLUP02_16088, CLUP02_16803, CLUP02_17876, CLUP02_18222.
  3-Dehydroshikimate => 3,5-Dehydroshikimate. 3-Dehydroshikimate + NADP+ <=> 3,5-Dehydroshikimate + NADPH + H+ (R12885, EC 1.1.1.25). Catalysed by pentafunctional AROM polypeptide: CLUP02_00963.
